Glycogen biosynthesis in Arthrobacter rhombi

Class: Glycan biosynthesis. Proteins placed by automatic annotation (unreviewed entries).

Member: glucose-1-phosphate adenylyltransferase (EC 2.7.7.27). Genes: glgC (FM101_15020, A0A1R4GW48)
  alpha-D-glucose 1-phosphate + ATP + H(+) = ADP-alpha-D-glucose + diphosphate [RHEA:12120]
Other members. Genes: glgB (FM101_02555, A0A1R4F790)
